Treponema pallidum UAB195xi

Carbohydrate-active enzymes of this genome, by CAZy family (locus or protein name [GenBank protein]).
Taxonomy ID: 160
Lineage: cellular organisms; Bacteria; Pseudomonadati; Spirochaetota; Spirochaetia; Treponematales; Treponemataceae; Treponema
Glycoside Hydrolases (GH) in 5 proteins; GlycosylTransferases (GT) in 5 proteins; Carbohydrate-Binding Modules (CBM) in 7 proteins

GH23
  KD966_00210 [QUK61987.1]
GH23+CBM50+CBM50
  KD966_03110 [QUK61592.1]
GH57
  KD966_00760 [QUK62083.1]
  KD966_01775 [QUK62253.1]
GH63
  KD966_04615 [QUK61857.1]
GT26
  KD966_01410 [QUK62192.1]
GT28
  KD966_02600 (MurG) [QUK62394.1]
GT51
  KD966_03535 [QUK61663.1]
GT119
  KD966_02480 (RodA) [QUK62377.1]
  KD966_01920 (FtsW) [QUK62278.1]
CBM50
  KD966_00205 [QUK61986.1]
  KD966_01315 [QUK62177.1]
  KD966_00800 [QUK62091.1]
  KD966_03540 [QUK62446.1]
CBM50+CBM50
  KD966_02195 [QUK62328.1]
  KD966_04295 [QUK61801.1]